Spermidine biosynthesis in Paenibacillus xylanilyticus

Class: Amine and polyamine biosynthesis. Proteins placed by automatic annotation (unreviewed entries).

Sub-pathway: spermidine from putrescine
Step 1 of 1: spermidine synthase (EC 2.5.1.16). Genes: speE (HP552_02870, A0A7Y6EUB3)
  S-adenosyl 3-(methylsulfanyl)propylamine + putrescine = S-methyl-5'-thioadenosine + spermidine + H(+) [RHEA:12721]
